MapMan bin: DNA damage response > nucleotide excision repair (NER) > multi-functional TFIIh complex > CAK kinase module
Species: Solanum tuberosum
Database: MapMan bin assignment (PLAZA 5.0)
Identifier: 14.6.3.1
Parent bin: DNA damage response > nucleotide excision repair (NER) > multi-functional TFIIh complex
Child terms with annotated genes: DNA damage response > nucleotide excision repair (NER) > multi-functional TFIIh complex > CAK kinase module > scaffolding subunit TFB3 (1); DNA damage response > nucleotide excision repair (NER) > multi-functional TFIIh complex > CAK kinase module > cyclin subunit (2); DNA damage response > nucleotide excision repair (NER) > multi-functional TFIIh complex > CAK kinase module > cyclin-dependent kinase subunit (1)

DNA damage response > nucleotide excision repair (NER) > multi-functional TFIIh complex > CAK kinase module > scaffolding subunit TFB3 (1):
- LOC102589938 (uncharacterized LOC102589938)

DNA damage response > nucleotide excision repair (NER) > multi-functional TFIIh complex > CAK kinase module > cyclin subunit (2):
- PGSC0003DMG400024698
- LOC102603534 (cyclin-H1-1-like)

DNA damage response > nucleotide excision repair (NER) > multi-functional TFIIh complex > CAK kinase module > cyclin-dependent kinase subunit (1):
- LOC102591981 (cyclin-dependent kinase D-3-like)
